# Monobactam biosynthesis - Acidithiobacillus sp. YTS05
KEGG pathway aciy00261
Organism: Acidithiobacillus sp. YTS05 (Prokaryotes > Bacteria > other Pseudomonadota > Acidithiobacillus)
Projected from a reference pathway through KEGG orthologs, so not all of it need apply to this organism.
Class: Metabolism > Biosynthesis of other secondary metabolites

Monobactams are beta-lactam antibiotics containing a monocyclic beta-lactam nucleus, which is structurally different from penicillin and cephalosporin core structures with another fused ring. This diagram shows biosynthesis of nocardicin A, a naturally occurring monobactam, via the pentapeptide formed by condensation of L-4-hydroxyphenylglycine (L-pHPG), L-arginine and L-serine. Other naturally occurring monobactams are also shown but the biosynthetic pathway is not yet fully characterized. Sulfazecin and other 3-aminomonobactamic acid derivatives are derived from serine or threonine, and tabtoxinine-beta-lactam is a phytotoxin. Aztreonam, a synthetic monobactam originally isolated as SQ 26,180 from Chromobacterium violaceum, is the first clinically used monobactam.

Reactions:
- L-Aspartate => 4-Phospho-L-aspartate. ATP + L-Aspartate <=> ADP + 4-Phospho-L-aspartate (R00480, EC 2.7.2.4). Catalysed by aspartate kinase: MQE22_10120.
- Sulfate => Adenylyl sulfate. ATP + Sulfate <=> Diphosphate + Adenylyl sulfate (R00529, EC 2.7.7.4). Catalysed by sulfate adenylyltransferase: sat (MQE22_04115).
- Pyruvate + L-Aspartate 4-semialdehyde => (2S,4S)-4-Hydroxy-2,3,4,5-tetrahydrodipicolinate. L-Aspartate 4-semialdehyde + Pyruvate <=> (2S,4S)-4-Hydroxy-2,3,4,5-tetrahydrodipicolinate + H2O (R10147, EC 4.3.3.7). Catalysed by 4-hydroxy-tetrahydrodipicolinate synthase: dapA (MQE22_07890).
- (2S,4S)-4-Hydroxy-2,3,4,5-tetrahydrodipicolinate => 2,3,4,5-Tetrahydrodipicolinate. 2,3,4,5-Tetrahydrodipicolinate + NAD+ + H2O <=> (2S,4S)-4-Hydroxy-2,3,4,5-tetrahydrodipicolinate + NADH + H+ (R04198, EC 1.17.1.8). Catalysed by 4-hydroxy-tetrahydrodipicolinate reductase: dapB (MQE22_10385).
- (2S,4S)-4-Hydroxy-2,3,4,5-tetrahydrodipicolinate => 2,3,4,5-Tetrahydrodipicolinate. 2,3,4,5-Tetrahydrodipicolinate + NADP+ + H2O <=> (2S,4S)-4-Hydroxy-2,3,4,5-tetrahydrodipicolinate + NADPH + H+ (R04199, EC 1.17.1.8). Catalysed by 4-hydroxy-tetrahydrodipicolinate reductase: dapB.

Other genes on the map:
- MQE22_07730: aspartate-semialdehyde dehydrogenase [K00133; EC 1.2.1.11]
